Type V secretion system in Pragia fontium 24613

Genome GCF_001026985.1 (Gammaproteobacteria); 3 of 4 orthologous groups present.

- FhaC, Two-partner (type Vb) secretion system  protein, HlyB/FhaC/ShlB/HecB family (COG2831): QQ39_RS02810 (WP_047779885.1, 575 aa), QQ39_RS10495 (WP_047782644.1, 549 aa)
- TamB, Autotransporter translocation and assembly protein TamB (COG2911): QQ39_RS02275 (WP_047779794.1, 1254 aa)
- EstA, Secreted esterase EstA, contains T5SS autotransporter beta-barrel domain (COG5571): QQ39_RS17960 (WP_053007488.1, 771 aa)
Not found in this genome: Hia (COG5295)
